Organism: Daejeonella rubra. Proteins placed by automatic annotation (unreviewed entries).

Sub-pathway: L-leucine from 3-methyl-2-oxobutanoate
Step 1 of 4: 2-isopropylmalate synthase (EC 2.3.3.13). Genes: leuA (SAMN05421813_10245, A0A1G9MMW6)
  3-methyl-2-oxobutanoate + acetyl-CoA + H2O = (2S)-2-isopropylmalate + CoA + H(+) [RHEA:21524]
Step 2 of 4: 3-isopropylmalate dehydratase (EC 4.2.1.33). Genes: leuC (SAMN05421813_10244, A0A1G9MMT7), SAMN05421813_10243 (A0A1G9MNH4)
  (2R,3S)-3-isopropylmalate = (2S)-2-isopropylmalate [RHEA:32287]
Step 3 of 4: 3-isopropylmalate dehydrogenase (EC 1.1.1.85). Genes: leuB (SAMN05421813_10241, A0A1G9MMS5)
  (2R,3S)-3-isopropylmalate + NAD(+) = 4-methyl-2-oxopentanoate + CO2 + NADH [RHEA:32271]
Step 4 of 4: branched-chain-amino-acid transaminase (EC 2.6.1.42). Genes: SAMN05421813_11912 (A0A1G9V3B0)
  L-valine + 2-oxoglutarate = 3-methyl-2-oxobutanoate + L-glutamate [RHEA:24813]
  L-leucine + 2-oxoglutarate = 4-methyl-2-oxopentanoate + L-glutamate [RHEA:18321]
  L-isoleucine + 2-oxoglutarate = (S)-3-methyl-2-oxopentanoate + L-glutamate [RHEA:24801]

Pathway: L-leucine biosynthesis (amino-acid biosynthesis) in Daejeonella rubra.
